N-acetylmuramate degradation in Agromyces fucosus

Class: Amino-sugar metabolism. Proteins placed by automatic annotation (unreviewed entries).

Member: N-acetylmuramic acid 6-phosphate etherase (EC 4.2.1.126). Genes: murQ (ESP57_06910, A0A4Q2JPU9)
  N-acetyl-D-muramate 6-phosphate + H2O = N-acetyl-D-glucosamine 6-phosphate + (R)-lactate [RHEA:26410]
